Riboflavin biosynthesis in Thermotoga neapolitana DSM 4359

Class: Cofactor biosynthesis. Proteins placed by automatic annotation (unreviewed entries).

Sub-pathway: 2-hydroxy-3-oxobutyl phosphate from D-ribulose 5-phosphate
Step 1 of 1: 3,4-dihydroxy-2-butanone-4-phosphate synthase (EC 4.1.99.12); GTP cyclohydrolase II (EC 3.5.4.25). Genes: ribA (CTN_0758, B9K7K1)
  D-ribulose 5-phosphate = (2S)-2-hydroxy-3-oxobutyl phosphate + formate + H(+) [RHEA:18457]
  GTP + 4 H2O = 2,5-diamino-6-hydroxy-4-(5-phosphoribosylamino)-pyrimidine + formate + 2 phosphate + 3 H(+) [RHEA:23704]

Sub-pathway: 5-amino-6-(D-ribitylamino)uracil from GTP
Step 2 of 4: diaminohydroxyphosphoribosylaminopyrimidine deaminase (EC 3.5.4.26); 5-amino-6-(5-phosphoribosylamino)uracil reductase (EC 1.1.1.193). Genes: CTN_0760 (B9K7K3)
  2,5-diamino-6-hydroxy-4-(5-phosphoribosylamino)-pyrimidine + H2O + H(+) = 5-amino-6-(5-phospho-D-ribosylamino)uracil + NH4(+) [RHEA:21868]
  5-amino-6-(5-phospho-D-ribitylamino)uracil + NADP(+) = 5-amino-6-(5-phospho-D-ribosylamino)uracil + NADPH + H(+) [RHEA:17845]
